AMP biosynthesis via de novo pathway in Trypanosoma conorhini

Class: Purine metabolism. Proteins placed by automatic annotation (unreviewed entries).

Sub-pathway: AMP from IMP
Step 1 of 2: adenylosuccinate synthase (EC 6.3.4.4). Genes: Tco025E_09446 (A0A422MWA0)
  IMP + L-aspartate + GTP = N(6)-(1,2-dicarboxyethyl)-AMP + GDP + phosphate + 2 H(+) [RHEA:15753]
Step 2 of 2: adenylosuccinate lyase (EC 4.3.2.2). Genes: Tco025E_03846 (A0A422PRB8)
  (2S)-2-[5-amino-1-(5-phospho-beta-D-ribosyl)imidazole-4-carboxamido]succinate = 5-amino-1-(5-phospho-beta-D-ribosyl)imidazole-4-carboxamide + fumarate [RHEA:23920]
  N(6)-(1,2-dicarboxyethyl)-AMP = fumarate + AMP [RHEA:16853]
